28 > 3 > 2 > 5
Solanum tuberosum, MapMan bin assignment (Mercator4 v7, UniTato)

Identifier: 28.3.2.5
Parent bin: 28 > 3 > 2

Genes assigned to this bin (2):
- Soltu.DM.07G028050
- Soltu.DM.10G000790
